Phosphonate and phosphinate metabolism - Mycolicibacterium mageritense
KEGG pathway mmat00440
Organism: Mycolicibacterium mageritense (Prokaryotes > Bacteria > Actinomycetota > Mycolicibacterium)
Genes are placed on KEGG's reference pathway by orthology. The organism may not use every step.
Class: Metabolism > Metabolism of other amino acids

Natural products containing carbon-phosphorous bonds, so-called C-P compounds, are derivatives of phosphonate and phosphinate with substitution of alkyl group for hydrogen of phosphorus-hydrogen bonds. C-P compounds have been found in many organisms, but only protists and bacteria, mostly Actinobacteria, have biosynthetic capacity. A common reaction in the biosynthetic pathway is C-P bond forming reaction from phosphoenolpyruvate (PEP) to phosphonopyruvate (PnPy) catalyzed by PEP phosphomutase. 2-Aminoethylphosphonate (AEP) is the most abundant C-P compound in the natural world. AEP derivatives include phosphonoprotein, phosphonoglycan, and phosphonolipid. Other known C-P compounds are bioactive substances used in medicine (antibiotics) and agriculture (herbicide) such as fosfomycin, FR-33289, rhizocticin, and bialaphos.

## Reactions
* Phosphonoacetate => Acetate. Phosphonoacetate + H2O <=> Acetate + Orthophosphate (R00318, EC 3.11.1.2). Catalysed by phosphonoacetate hydrolase: phnA (MMAGJ_34320).
* alpha-D-Ribose 1-methylphosphonate 5-triphosphate => alpha-D-Ribose 1-methylphosphonate 5-phosphate. alpha-D-Ribose 1-methylphosphonate 5-triphosphate + H2O <=> alpha-D-Ribose 1-methylphosphonate 5-phosphate + Diphosphate (R10186, EC 3.6.1.63). Catalysed by alpha-D-ribose 1-methylphosphonate 5-triphosphate diphosphatase: MMAGJ_16370.

## Compounds on the reference map, across all species
Pyruvate; Acetate; Glycine; Formate; Phosphoenolpyruvate; Acetaldehyde; D-Ribose 5-phosphate; D-Ribose 1,5-bisphosphate; Methane; 3-Phosphonopyruvate; Phosphonoacetaldehyde; 2-Aminoethylphosphonate; L-Phosphinothricin; 2-Amino-3-phosphonopropanoate; CMP-2-aminoethylphosphonate; CMP-N-trimethyl-2-aminoethylphosphonate; Diacylglyceryl-2-aminoethylphosphonate; Diacylglyceryl-N-trimethyl-2-aminoethylphosphonate; Lipophosphonoglycan; (2-Amino-1-hydroxyethyl)phosphonate; N-Monomethyl-2-aminoethylphosphonate; N-Dimethyl-2-aminoethylphosphonate; Ceramide 2-aminoethylphosphonate; Phosphonoacetate; Ciliatocholate; 1-Carboxyvinyl carboxyphosphonate; 3-(Hydrohydroxyphosphoryl)pyruvate; 2-Hydroxyethylphosphonate; Hydroxymethylphosphonate; Phosphonoformate; Bialaphos; N-Trimethyl-2-aminoethylphosphonate; Rhizocticin B; 2-Oxo-4-phosphonobutanoate; FR 900098; Formylphosphonate; Rhizocticin A; Phosphonoformyl-CMP; 2-Phosphinomethylmalate; Deamino-alpha-keto-demethylphosphinothricin; N-Acetyldemethylphosphinothricin; N-Acetyldemethylphosphinothricin tripeptide; N-Acetylbialaphos; N-Acetylphosphinothricin; Rhizocticin C; Rhizocticin D; Demethylphosphinothricin; Methylphosphonate; alpha-D-Ribose 1-methylphosphonate 5-triphosphate; alpha-D-Ribose 1-methylphosphonate 5-phosphate; alpha-D-Ribose 1,2-cyclic phosphate 5-phosphate; D-Ribose 2,5-bisphosphate; 3-Phosphinomethylmalate; 2-Acetamidoethylphosphonate; N-Ethylacetamide; (R)-2-(Phosphonomethyl)malate

## Related pathways
* Glycolysis / Gluconeogenesis; Pentose phosphate pathway; Glycine, serine and threonine metabolism
